Tetrahydrofolate interconversion in Gilliamella bombicola

Class: One-carbon metabolism. Proteins placed by automatic annotation (unreviewed entries).

Member: glycine hydroxymethyltransferase (EC 2.1.2.1). Genes: glyA (GA0061081_103241, A0A1C4B237)
  (6R)-5,10-methylene-5,6,7,8-tetrahydrofolate + glycine + H2O = (6S)-5,6,7,8-tetrahydrofolate + L-serine [RHEA:15481]
Member: methylenetetrahydrofolate reductase (NADH) (EC 1.5.1.54); methylenetetrahydrofolate reductase [NAD(P)H] (EC 1.5.1.20). Genes: GA0061081_10851 (A0A1C4CDI2)
  (6S)-5-methyl-5,6,7,8-tetrahydrofolate + NAD(+) = (6R)-5,10-methylene-5,6,7,8-tetrahydrofolate + NADH + H(+) [RHEA:19821]
Member: formate--tetrahydrofolate ligase (EC 6.3.4.3). Genes: fhs (GA0061081_101162, A0A1C3YXJ2)
  (6S)-5,6,7,8-tetrahydrofolate + formate + ATP = (6R)-10-formyltetrahydrofolate + ADP + phosphate [RHEA:20221]
Member: methenyltetrahydrofolate cyclohydrolase (EC 3.5.4.9); methylenetetrahydrofolate dehydrogenase (NADP(+)) (EC 1.5.1.5). Genes: folD (GA0061081_10391, A0A1C4AR16)
  (6R)-5,10-methenyltetrahydrofolate + H2O = (6R)-10-formyltetrahydrofolate + H(+) [RHEA:23700]
  (6R)-5,10-methylene-5,6,7,8-tetrahydrofolate + NADP(+) = (6R)-5,10-methenyltetrahydrofolate + NADPH [RHEA:22812]
